Urea cycle in Bacillus pseudomycoides 219298
Subsystem of AGORA2 Bacillus pseudomycoides 219298, a genome-scale metabolic model of Bacillus pseudomycoides 219298, version 2.01. It holds 7 reactions and 8 genes.

reaction | equation | compartment | EC | gene rule | PMID
ACGS: N-acetylglutamate synthase | Acetyl-CoA + L-glutamate → N-acetyl-L-glutamate(2-) + Coenzyme A + proton | cytosol | 2.3.1.1 | Bacillus_pseudomycoides_219298__.RAST.CDS.1298 | -
ACODAr: Acetylornithine deacetylase, reversible | N(2)-acetyl-L-ornithine + Water ⇌ Acetate + Ornithine | cytosol | 3.5.1.14, 3.5.1.16 | Bacillus_pseudomycoides_219298__.RAST.CDS.4956 | -
OCBT: ornithine carbamoyltransferase | Carbamoyl phosphate + Ornithine ⇌ L-citrulline + proton + hydrogenphosphate | cytosol | 2.1.3.3 | Bacillus_pseudomycoides_219298__.RAST.CDS.1295 or Bacillus_pseudomycoides_219298__.RAST.CDS.3037 | -
AGPR: N-acetyl-g-glutamyl-phosphate reductase | 2-acetamido-5-oxopentanoate + Nicotinamide adenine dinucleotide phosphate + hydrogenphosphate ⇌ N-acetyl-L-gamma-glutamyl phosphate(3-) + proton + Nicotinamide adenine dinucleotide phosphate - reduced | cytosol | 1.2.1.38 | Bacillus_pseudomycoides_219298__.RAST.CDS.1299 | -
ARGN: Arginase | L-arginine + Water → Ornithine + Urea | cytosol | 3.5.3.1 | Bacillus_pseudomycoides_219298__.RAST.CDS.2829 | -
G5SADs: L-Glutamate 5-Semialdehyde Dehydratase (Spontaneous) | L-Glutamate 5-semialdehyde → 1-Pyrroline-5-carboxylate + Water + proton | cytosol | - | - | -
SPMS: Spermidine Synthase | S-Adenosylmethioninamine + Putrescine → 5-Methylthioadenosine + proton + Spermidine | cytosol | 2.5.1.16 | Bacillus_pseudomycoides_219298__.RAST.CDS.2552 or Bacillus_pseudomycoides_219298__.RAST.CDS.1800 | -